[NiFe] hydrogenase maturation in Helicobacter acinonychis str. Sheeba

Class: Protein modification. Proteins placed by automatic annotation (unreviewed entries).

Member. Genes: hypF (Hac_0083, Q17ZI2)
  C-terminal L-cysteinyl-[HypE protein] + carbamoyl phosphate + ATP + H2O = C-terminal S-carboxamide-L-cysteinyl-[HypE protein] + AMP + phosphate + diphosphate + H(+) [RHEA:55636]
